CTP biosynthesis via de novo pathway in Brevundimonas subvibrioides ATCC 15264

Class: Pyrimidine metabolism. Proteins placed by automatic annotation (unreviewed entries).

Sub-pathway: UDP from UMP (UMPK route)
Step 1 of 1: UMP kinase (EC 2.7.4.22). Genes: pyrH (Bresu_2497, D9QKZ2)
  UMP + ATP = UDP + ADP [RHEA:24400]

Sub-pathway: CTP from UDP
Step 2 of 2: CTP synthase (glutamine hydrolyzing) (EC 6.3.4.2). Genes: pyrG (Bresu_2135, D9QIW2)
  UTP + L-glutamine + ATP + H2O = CTP + L-glutamate + ADP + phosphate + 2 H(+) [RHEA:26426]
  L-glutamine + H2O = L-glutamate + NH4(+) [RHEA:15889]
  UTP + NH4(+) + ATP = CTP + ADP + phosphate + 2 H(+) [RHEA:16597]
